A KEGG organism pathway
Organism: Elizabethkingia meningoseptica (Prokaryotes > Bacteria > Bacteroidota > Elizabethkingia)
Derived from the reference map by orthology, which does not show that the pathway is active here.

[Reaction sequence 1]
1. Phosphatidate => CDP-diacylglycerol. CTP + Phosphatidate <=> Diphosphate + CDP-diacylglycerol (R01799, EC 2.7.7.41). Catalysed by phosphatidate cytidylyltransferase: BBD33_02465.
2. CDP-diacylglycerol => Phosphatidylserine. CDP-diacylglycerol + L-Serine <=> CMP + Phosphatidylserine (R01800, EC 2.7.8.8). Catalysed by CDP-diacylglycerol---serine O-phosphatidyltransferase: BBD33_01090.
3. Phosphatidylserine => Phosphatidylethanolamine. Phosphatidylserine <=> Phosphatidylethanolamine + CO2 (R02055, EC 4.1.1.65). Catalysed by phosphatidylserine decarboxylase: BBD33_02460.

[Further reactions]
* Phosphatidylcholine => Choline phosphate + 1,2-Diacyl-sn-glycerol. Phosphatidylcholine + H2O <=> 1,2-Diacyl-sn-glycerol + Choline phosphate (R01312, EC 3.1.4.3). Catalysed by phospholipase C: BBD33_10505.
* sn-Glycero-3-phosphocholine => sn-Glycerol 3-phosphate + Choline. sn-Glycero-3-phosphocholine + H2O <=> Choline + sn-Glycerol 3-phosphate (R01030, EC 3.1.4.46). Catalysed by glycerophosphoryl diester phosphodiesterase: BBD33_14065, BBD33_10580.
* sn-Glycerol 3-phosphate <=> Glycerone phosphate. sn-Glycerol 3-phosphate + NAD+ <=> Glycerone phosphate + NADH + H+ (R00842, EC 1.1.1.94). Catalysed by glycerol-3-phosphate dehydrogenase (NAD(P)+): BBD33_15225.
* 1-Acyl-sn-glycerol 3-phosphate => Phosphatidate. Phosphatidate + CoA <=> 1-Acyl-sn-glycerol 3-phosphate + Acyl-CoA (R02241, EC 2.3.1.51). Catalysed by 1-acyl-sn-glycerol-3-phosphate acyltransferase: BBD33_06215.
* sn-Glycerol 3-phosphate <=> Glycerone phosphate. sn-Glycerol 3-phosphate + NADP+ <=> Glycerone phosphate + NADPH + H+ (R00844, EC 1.1.1.94). Catalysed by glycerol-3-phosphate dehydrogenase (NAD(P)+): BBD33_15225.
* sn-Glycerol 3-phosphate <=> Glycerone phosphate. sn-Glycerol 3-phosphate + FAD <=> Glycerone phosphate + FADH2 (R00848, EC 1.1.5.3). Catalysed by glycerol-3-phosphate dehydrogenase: BBD33_10480.
* sn-Glycerol 3-phosphate => CDP-glycerol. CTP + sn-Glycerol 3-phosphate <=> Diphosphate + CDP-glycerol (R00856, EC 2.7.7.39). Catalysed by glycerol-3-phosphate cytidylyltransferase: BBD33_06915.
* Phosphatidylethanolamine => Ethanolamine phosphate + 1,2-Diacyl-sn-glycerol. Phosphatidylethanolamine + H2O <=> 1,2-Diacyl-sn-glycerol + Ethanolamine phosphate (R02052, EC 3.1.4.3). Catalysed by phospholipase C: BBD33_10505.
* sn-Glycero-3-phosphoethanolamine => Ethanolamine + sn-Glycerol 3-phosphate. sn-Glycero-3-phosphoethanolamine + H2O <=> Ethanolamine + sn-Glycerol 3-phosphate (R01470, EC 3.1.4.46). Catalysed by glycerophosphoryl diester phosphodiesterase: BBD33_14065, BBD33_10580.
* CDP-diacylglycerol => Phosphatidylglycerophosphate. CDP-diacylglycerol + sn-Glycerol 3-phosphate <=> CMP + Phosphatidylglycerophosphate (R01801, EC 2.7.8.5). Catalysed by CDP-diacylglycerol---glycerol-3-phosphate 3-phosphatidyltransferase: BBD33_06520.
* Phosphatidylglycerophosphate => Phosphatidylglycerol. Phosphatidylglycerophosphate + H2O <=> Phosphatidylglycerol + Orthophosphate (R02029, EC 3.1.3.27). Catalysed by phosphatidylglycerophosphatase C: BBD33_13940.
* Phosphatidylglycerol => 1,2-Diacyl-sn-glycerol + 1,2-Diacyl-sn-glycerol. Phosphatidylglycerol + H2O <=> 1,2-Diacyl-sn-glycerol + sn-Glycerol 3-phosphate (R02027, EC 3.1.4.3). Catalysed by phospholipase C: BBD33_10505.
* Phosphatidylglycerol => Cardiolipin. 2 Phosphatidylglycerol <=> Cardiolipin + Glycerol (R07390, EC 2.7.8.-). Catalysed by cardiolipin synthase A/B: BBD33_14660.

This pathway is Glycerophospholipid metabolism - Elizabethkingia meningoseptica.
KEGG pathway emg00564
Class: Metabolism > Lipid metabolism

[Modules complete in this genome]
* Phosphatidylethanolamine (PE) biosynthesis, PA => PS => PE (M00093)
